AGORA2 Pseudomonas oleovorans MOIL14HWK12: CoA synthesis
Organism: Pseudomonas oleovorans MOIL14HWK12
12 reactions and 12 genes.
Reactions are grouped by the subsystem they have in other AGORA2 strains.

reaction | equation | compartment | EC | gene rule | PMID
acyl-carrier protein synthase | apoprotein + Coenzyme A => acyl carrier protein + proton + adenosine 3,5-bismonophosphate(4-) | cytoplasm | 2.7.8.7 | g.206609.CDS.818 | -
ATP:Pantothenate 4-Phosphotransferase | ATP + pantetheine <=> ADP + proton + Pantetheine 4-phosphate | cytoplasm | 2.7.1.33 | g.206609.CDS.2730 | -
Phosphopantetheine Adenylyltransferase (Ec 2.7.7.3) | ATP + proton + Pantetheine 4-phosphate => Dephospho-CoA + Diphosphate | cytoplasm | - | g.206609.CDS.3931 | -
Dephospho Coenzyme A Kinase | ATP + Dephospho-CoA => ADP + Coenzyme A + proton | cytoplasm | 2.7.1.24 | g.206609.CDS.3518 | -
2 dehydropantoate formaldehyde lyase 3 methyl 2 oxobutanoate forming | 2-Dehydropantoate <=> 3-methyl-2-oxobutanoate + formaldehyde | cytoplasm | - | g.206609.CDS.3921 | -
3-methyl-2-oxobutanoate hydroxymethyltransferase | 3-methyl-2-oxobutanoate + Water + 5,10-Methylenetetrahydrofolate => 2-Dehydropantoate + 5,6,7,8-Tetrahydrofolate | cytoplasm | 2.1.2.11 | g.206609.CDS.1613 or g.206609.CDS.3921 | -
2 dehydropantoate 2 reductase | 2-Dehydropantoate + proton + Nicotinamide adenine dinucleotide phosphate - reduced <=> Nicotinamide adenine dinucleotide phosphate + (R)-Pantoate | cytoplasm | 1.1.1.169 | g.206609.CDS.1154 or g.206609.CDS.561 or g.206609.CDS.3139 or g.206609.CDS.561 or g.206609.CDS.3139 | -
pantothenate synthase | beta-alanine + ATP + (R)-Pantoate => AMP + proton + (R)-Pantothenate + Diphosphate | cytoplasm | 6.3.2.1 | g.206609.CDS.1496 | -
Pantothenate Kinase | ATP + (R)-Pantothenate => D-4-Phosphopantothenate + ADP + proton | cytoplasm | 2.7.1.33 | g.206609.CDS.4112 or g.206609.CDS.2730 or g.206609.CDS.2730 | -
Phosphopantothenate-Cysteine Ligase | D-4-Phosphopantothenate + ATP + L-cysteine => N-((R)-4-Phosphopantothenoyl)-L-cysteine + AMP + proton + Diphosphate | cytoplasm | 6.3.2.-, 6.3.2.5 | g.206609.CDS.2225 | -
Phosphopantothenoylcysteine Decarboxylase | N-((R)-4-Phosphopantothenoyl)-L-cysteine + proton => Carbon dioxide + Pantetheine 4-phosphate | cytoplasm | 4.1.1.36 | g.206609.CDS.2225 and g.206609.CDS.2225 | -
(R)-4-Phosphopantothenate:L-Cysteine Ligase Ec:6.3.2.5 | D-4-Phosphopantothenate + CTP + L-cysteine => N-((R)-4-Phosphopantothenoyl)-L-cysteine + CMP + proton + Diphosphate | cytoplasm | 6.3.2.5 | g.206609.CDS.2225 | -